Organism: Corynebacterium pelargi. Proteins placed by automatic annotation (unreviewed entries).

Sub-pathway: (S)-dihydroorotate from bicarbonate
Step 1 of 3: carbamoyl-phosphate synthase (glutamine-hydrolyzing) (EC 6.3.5.5); glutaminase (EC 3.5.1.2). Genes: carA2 (CPELA_05140, A0A410W8M4)
  hydrogencarbonate + L-glutamine + 2 ATP + H2O = carbamoyl phosphate + L-glutamate + 2 ADP + phosphate + 2 H(+) [RHEA:18633]
  L-glutamine + H2O = L-glutamate + NH4(+) [RHEA:15889]
Step 1 of 3: carbamoyl-phosphate synthase (glutamine-hydrolyzing) (EC 6.3.5.5); carbamoyl-phosphate synthase (ammonia) (EC 6.3.4.16). Genes: carB (CPELA_05145, A0A410W8M6)
  hydrogencarbonate + L-glutamine + 2 ATP + H2O = carbamoyl phosphate + L-glutamate + 2 ADP + phosphate + 2 H(+) [RHEA:18633]
  hydrogencarbonate + NH4(+) + 2 ATP = carbamoyl phosphate + 2 ADP + phosphate + 2 H(+) [RHEA:18029]
Step 2 of 3: aspartate carbamoyltransferase (EC 2.1.3.2). Genes: pyrB (CPELA_05130, A0A410W8M7)
  carbamoyl phosphate + L-aspartate = N-carbamoyl-L-aspartate + phosphate + H(+) [RHEA:20013]
Step 3 of 3: dihydroorotase (EC 3.5.2.3). Genes: pyrC (CPELA_05135, A0A410W8M8)
  (S)-dihydroorotate + H2O = N-carbamoyl-L-aspartate + H(+) [RHEA:24296]

Sub-pathway: orotate from (S)-dihydroorotate (quinone route)
Step 1 of 1: dihydroorotate dehydrogenase (quinone) (EC 1.3.5.2). Genes: pyrD (CPELA_05490, A0A410W8V1)
  (S)-dihydroorotate + a quinone = orotate + a quinol [RHEA:30187]

Sub-pathway: UMP from orotate
Step 1 of 2: orotate phosphoribosyltransferase (EC 2.4.2.10). Genes: pyrE (CPELA_01345, A0A410W6A6)
  orotidine 5'-phosphate + diphosphate = orotate + 5-phospho-alpha-D-ribose 1-diphosphate [RHEA:10380]
Step 2 of 2: orotidine-5'-phosphate decarboxylase (EC 4.1.1.23). Genes: pyrF (CPELA_05150, A0A410W8M3)
  orotidine 5'-phosphate + H(+) = UMP + CO2 [RHEA:11596]

Pathway: UMP biosynthesis via de novo pathway (pyrimidine metabolism) in Corynebacterium pelargi.
